Gluconeogenesis in Circaetus pectoralis

Class: Carbohydrate biosynthesis. Proteins placed by automatic annotation (unreviewed entries).

Member: phosphoenolpyruvate carboxykinase (GTP) (EC 4.1.1.32). Genes: Pck1 (CIRPEC_R06521, A0A7L3ZJJ2)
  oxaloacetate + GTP = phosphoenolpyruvate + GDP + CO2 [RHEA:10388]
  L-seryl-[protein] + GTP = O-phospho-L-seryl-[protein] + GDP + H(+) [RHEA:64020]
Member: fructose-bisphosphatase (EC 3.1.3.11). Genes: Fbp2 (CIRPEC_R05583, A0A7L3ZYM5), Fbp1 (CIRPEC_R05582, A0A7L4A001)
  beta-D-fructose 1,6-bisphosphate + H2O = beta-D-fructose 6-phosphate + phosphate [RHEA:11064]
Member: glucose-6-phosphatase (EC 3.1.3.9). Genes: G6pc2 (CIRPEC_R09356, A0A7L3ZVD3), G6pc (CIRPEC_R02204, A0A7L4AAX1)
  D-glucose 6-phosphate + H2O = D-glucose + phosphate [RHEA:16689]
Member: triose-phosphate isomerase (EC 5.3.1.1); methylglyoxal synthase (EC 4.2.3.3). Genes: Tpi1 (CIRPEC_R00251, A0A7L4A499)
  D-glyceraldehyde 3-phosphate = dihydroxyacetone phosphate [RHEA:18585]
  dihydroxyacetone phosphate = methylglyoxal + phosphate [RHEA:17937]
